Organism: Leptospira weilii serovar Ranarum str. ICFT. Proteins placed by automatic annotation (unreviewed entries).

Sub-pathway: phenylpyruvate from prephenate
Step 1 of 1: prephenate dehydratase (EC 4.2.1.51); chorismate mutase (EC 5.4.99.5). Genes: pheA (LEP1GSC060_1819, N1WQJ0)
  prephenate + H(+) = 3-phenylpyruvate + CO2 + H2O [RHEA:21648]
  chorismate = prephenate [RHEA:13897]

Pathway: L-phenylalanine biosynthesis (amino-acid biosynthesis) in Leptospira weilii serovar Ranarum str. ICFT.
